MapMan bin: Vesicle trafficking > post-Golgi trafficking > clathrin coated vesicle (CCV) machinery > TPLATE cargo co-adaptor complex > component CAP1/ECA4
Species: Medicago truncatula
Database: MapMan bin assignment (PLAZA 5.0)
Identifier: 22.3.1.7.6
Parent bin: Vesicle trafficking > post-Golgi trafficking > clathrin coated vesicle (CCV) machinery > TPLATE cargo co-adaptor complex

Genes assigned to this bin (1):
- Medtr3g106900
